Cell cycle organisation > DNA replication > maturation
Amborella trichopoda, MapMan bin assignment (PLAZA 5.0)

Identifier: 13.2.4
Parent bin: Cell cycle organisation > DNA replication
Child terms with annotated genes: Cell cycle organisation > DNA replication > maturation > ribonuclease H2 complex (3); Cell cycle organisation > DNA replication > maturation > flap structure-specific endonuclease (FEN1) (1); Cell cycle organisation > DNA replication > maturation > DNA ligase (LIG1) (1); Cell cycle organisation > DNA replication > maturation > auxiliary factor (JHS1/DNA2) (1)

Cell cycle organisation > DNA replication > maturation > ribonuclease H2 complex (3):
- ATR0686G110
- ATR0763G132
- ATR0820G296

Cell cycle organisation > DNA replication > maturation > flap structure-specific endonuclease (FEN1) (1):
- ATR0693G183

Cell cycle organisation > DNA replication > maturation > DNA ligase (LIG1) (1):
ATR0329G039

Cell cycle organisation > DNA replication > maturation > auxiliary factor (JHS1/DNA2) (1):
ATR0705G006
